Pathway: Pentose and glucuronate interconversions - Thermophilibacter immobilis
KEGG pathway tio00040
Organism: Thermophilibacter immobilis (Prokaryotes > Bacteria > Actinomycetota > Thermophilibacter)
Genes are placed on KEGG's reference pathway by orthology. The organism may not use every step.
Only part of this genome's gene assignments is listed here.
Class: Metabolism > Carbohydrate metabolism

Reactions:
  Xylitol <=> D-Xylulose. Xylitol + NAD+ <=> D-Xylulose + NADH + H+ (R01896, EC 1.1.1.14). Catalysed by L-iditol 2-dehydrogenase: INP52_08145.
  D-Glucose 1-phosphate => UDP-glucose. UTP + D-Glucose 1-phosphate <=> Diphosphate + UDP-glucose (R00289, EC 2.7.7.9). Catalysed by UTP--glucose-1-phosphate uridylyltransferase: INP52_00680.
  D-Ribulose 5-phosphate <=> D-Xylulose 5-phosphate (R01529, EC 5.1.3.1). Catalysed by ribulose-phosphate 3-epimerase: rpe (INP52_05135), INP52_08530.
  D-Ribulose 1-phosphate <=> Glycerone phosphate + Glycolaldehyde (R12696, EC 4.1.2.17). Catalysed by L-fuculose-phosphate aldolase: INP52_03170, INP52_08150.
  L-Arabinose <=> L-Ribulose (R01761, EC 5.3.1.4). Catalysed by L-arabinose isomerase: araA (INP52_01195).
  L-Ribulose 5-phosphate <=> D-Xylulose 5-phosphate (R05850, EC 5.1.3.4). Catalysed by L-ribulose-5-phosphate 4-epimerase: INP52_01205.
